S-adenosylmethioninamine biosynthesis in Peribacillus loiseleuriae

Class: Amine and polyamine biosynthesis. Proteins placed by automatic annotation (unreviewed entries).

Sub-pathway: S-adenosylmethioninamine from S-adenosyl-L-methionine
Step 1 of 1: adenosylmethionine decarboxylase (EC 4.1.1.50). Genes: speD (AC625_13095, A0A0K9GVN3), speH (AC625_18040, A0A0K9GX49)
  S-adenosyl-L-methionine + H(+) = S-adenosyl 3-(methylsulfanyl)propylamine + CO2 [RHEA:15981]
